# Nicotinate and nicotinamide metabolism - Thermodesulfobacterium commune
KEGG pathway tcm00760
Organism: Thermodesulfobacterium commune (Prokaryotes > Bacteria > Thermodesulfobacteriota > Thermodesulfobacterium)
The steps and any description are KEGG's general ones. This genome's genes are matched to them by orthology.
Class: Metabolism > Metabolism of cofactors and vitamins

## NAD biosynthesis, aspartate => quinolinate => NAD (module M00115, complete in this genome)
1) L-Aspartate => Iminoaspartate. L-Aspartate + Oxygen <=> Iminoaspartate + Hydrogen peroxide (R00481, EC 1.4.3.16). Catalysed by L-aspartate oxidase: HL41_00650.
2) Iminoaspartate => Quinolinate. Quinolinate + 2 H2O + Orthophosphate <=> Iminoaspartate + Glycerone phosphate (R04292, EC 2.5.1.72). Catalysed by quinolinate synthase: HL41_00275.
3) Quinolinate => Nicotinate D-ribonucleotide. Nicotinate D-ribonucleotide + Diphosphate + CO2 <=> Quinolinate + 5-Phospho-alpha-D-ribose 1-diphosphate (R03348, EC 2.4.2.19). Catalysed by nicotinate-nucleotide pyrophosphorylase (carboxylating): HL41_01150.
4) Nicotinate D-ribonucleotide <=> Deamino-NAD+. ATP + Nicotinate D-ribonucleotide <=> Diphosphate + Deamino-NAD+ (R03005, EC 2.7.7.18). Catalysed by nicotinate-nucleotide adenylyltransferase: HL41_06505.
5) Deamino-NAD+ => NAD+. ATP + Deamino-NAD+ + L-Glutamine + H2O <=> AMP + Diphosphate + NAD+ + L-Glutamate (R00257, EC 6.3.5.1). Catalysed by NAD+ synthase (glutamine-hydrolysing): HL41_03970.

## Further reactions
Nicotinate D-ribonucleotide => Nicotinate D-ribonucleoside. Nicotinate D-ribonucleotide + H2O <=> Nicotinate D-ribonucleoside + Orthophosphate (R03346, EC 3.1.3.5). Catalysed by 5'/3'-nucleotidase: HL41_08310.
Nicotinate D-ribonucleoside <=> Nicotinate. Nicotinate D-ribonucleoside + Orthophosphate <=> Nicotinate + alpha-D-Ribose 1-phosphate + H+ (R02295, EC 2.4.2.1). Catalysed by purine-nucleoside phosphorylase: HL41_04450; purine-nucleoside phosphorylase: HL41_02705.
Deamino-NAD+ => Nicotinate D-ribonucleotide. Deamino-NAD+ + H2O <=> AMP + Nicotinate D-ribonucleotide (R03004, EC 3.6.1.9). Catalysed by nucleoside triphosphate diphosphatase: HL41_01250.
NAD+ => Nicotinamide D-ribonucleotide. NAD+ + H2O <=> AMP + Nicotinamide D-ribonucleotide (R00103, EC 3.6.1.9). Catalysed by nucleoside triphosphate diphosphatase: HL41_01250.
Nicotinamide D-ribonucleotide <=> NAD+. ATP + Nicotinamide D-ribonucleotide <=> Diphosphate + NAD+ (R00137, EC 2.7.7.18). Catalysed by nicotinate-nucleotide adenylyltransferase: HL41_06505.
NAD+ => NADP+. ATP + NAD+ <=> ADP + NADP+ (R00104, EC 2.7.1.23). Catalysed by NAD+ kinase: HL41_06765.
NAD+ => Nicotinamide. NAD+ + Histone N6-acetyl-L-lysine + H2O <=> Nicotinamide + Histone-L-lysine + O-Acetyl-ADP-ribose + H+ (R10633, EC 2.3.1.286). Catalysed by NAD-dependent protein deacetylase/lipoamidase: HL41_04415.
NAD+ => Nicotinamide. NAD+ + Protein N6-acetyl-L-lysine + H2O <=> Nicotinamide + Protein lysine + O-Acetyl-ADP-ribose + H+ (R10634, EC 2.3.1.286). Catalysed by NAD-dependent protein deacetylase/lipoamidase: HL41_04415.
Nicotinamide D-ribonucleotide => Nicotinamide-beta-riboside. Nicotinamide D-ribonucleotide + H2O <=> Nicotinamide-beta-riboside + Orthophosphate (R02323, EC 3.1.3.5). Catalysed by 5'/3'-nucleotidase: HL41_08310.
Nicotinamide-beta-riboside <=> Nicotinamide. Nicotinamide-beta-riboside + Orthophosphate <=> Nicotinamide + alpha-D-Ribose 1-phosphate (R02294, EC 2.4.2.1). Catalysed by purine-nucleoside phosphorylase: HL41_04450; purine-nucleoside phosphorylase: HL41_02705.

## Modules complete in this genome
NAD biosynthesis, aspartate => quinolinate => NAD (M00115)
